A KEGG organism pathway
Organism: Cellulomonas fimi (Prokaryotes > Bacteria > Actinomycetota > Cellulomonas)
Derived from the reference map by orthology, which does not show that the pathway is active here.

Reactions
* Malonyl-[acp] methyl ester => 3-Ketoglutaryl-[acp] methyl ester. Malonyl-[acp] methyl ester + Malonyl-[acyl-carrier protein] <=> 3-Ketoglutaryl-[acp] methyl ester + CO2 + Acyl-carrier protein (R10115, EC 2.3.1.179). Catalysed by 3-oxoacyl-[acyl-carrier-protein] synthase II: Celf_2269.
* 3-Ketoglutaryl-[acp] methyl ester => 3-Hydroxyglutaryl-[acp] methyl ester. 3-Ketoglutaryl-[acp] methyl ester + NADPH + H+ <=> 3-Hydroxyglutaryl-[acp] methyl ester + NADP+ (R10116, EC 1.1.1.100). Catalysed by 3-oxoacyl-[acyl-carrier protein] reductase: Celf_2627, Celf_3195, Celf_3527.
* Glutaryl-[acp] methyl ester => 3-Ketopimeloyl-[acp] methyl ester. Glutaryl-[acp] methyl ester + Malonyl-[acyl-carrier protein] <=> 3-Ketopimeloyl-[acp] methyl ester + CO2 + Acyl-carrier protein (R10119, EC 2.3.1.179). Catalysed by 3-oxoacyl-[acyl-carrier-protein] synthase II: Celf_2269.
* 3-Ketopimeloyl-[acp] methyl ester => 3-Hydroxypimeloyl-[acp] methyl ester. 3-Ketopimeloyl-[acp] methyl ester + NADPH + H+ <=> 3-Hydroxypimeloyl-[acp] methyl ester + NADP+ (R10120, EC 1.1.1.100). Catalysed by 3-oxoacyl-[acyl-carrier protein] reductase: Celf_2627, Celf_3195, Celf_3527.
* Biotin => Biotinyl-5'-AMP. ATP + Biotin <=> Diphosphate + Biotinyl-5'-AMP (R01074, EC 6.3.4.15). Catalysed by BirA family transcriptional regulator, biotin operon repressor / biotin---[acetyl-CoA-carboxylase] ligase: Celf_2839.
* Biotinyl-5'-AMP => Holo-[carboxylase]. Biotinyl-5'-AMP + Apo-[carboxylase] <=> AMP + Holo-[carboxylase] (R05145, EC 6.3.4.15). Catalysed by BirA family transcriptional regulator, biotin operon repressor / biotin---[acetyl-CoA-carboxylase] ligase: Celf_2839.

This pathway is Biotin metabolism - Cellulomonas fimi.
KEGG pathway cfi00780
Class: Metabolism > Metabolism of cofactors and vitamins
